One subsystem of 2026100.4 (emmamglass/bacterialvaginosis_interactions), a genome-scale metabolic model of Gardnerella kenyensis: 11 reactions and 8 genes.
The model file names no subsystems; reactions are grouped by the subsystem or pathway that their identifiers have in BiGG, VMH, KEGG or MetaCyc, so a group may be only a fragment of its pathway.
Gene identifiers with a prefix, such as gvg:HMPREF0421_20182, appear to be sequence matches in KEGG and can belong to other species.

1. N-Acetyl-D-glucosamine-6-phosphate amidohydrolase, EC 3.5.1.25
   N-Acetyl-D-glucosamine 6-phosphate + H2O <-> Acetate + D-Glucosamine phosphate  (cytosol)
   Genes: gvg:HMPREF0421_20182

2. D-Glucosamine-6-Phosphate Aminohydrolase (Ketol Isomerizing), EC 3.5.99.6
   D-Glucosamine phosphate + H2O <-> NH3 + 6-O-phosphonato-beta-D-fructofuranose  (cytosol)
   Genes: gvh:HMPREF9231_0060

3. Phosphoglucosamine Mutase, EC 5.4.2.10
   D-Glucosamine phosphate <-> D-Glucosamine1-phosphate  (cytosol)
   Genes: gva:HMPREF0424_1148

4. Glucosamine-1-Phosphate N-Acetyltransferase, EC 2.3.1.157
   Acetyl-CoA + D-Glucosamine1-phosphate -> CoA + H+ + N-Acetyl-D-glucosamine1-phosphate  (cytosol)
   Genes: gva:HMPREF0424_1013

5. Udp-N-Acetylglucosamine Diphosphorylase, EC 2.7.7.23
   N-Acetyl-D-glucosamine1-phosphate + UTP <-> PPi + UDP-N-acetylglucosamine  (cytosol)
   Genes: gva:HMPREF0424_1013

6. Phosphoenolpyruvate:Udp-N-Acetyl-D-Glucosamine 1-Carboxyvinyl-Transferase, EC 2.5.1.7
   UDP-N-acetylglucosamine + Phosphoenolpyruvate -> UDP-N-acetylglucosamine enolpyruvate + Phosphate  (cytosol)
   Genes: gva:HMPREF0424_0206

7. UDP-N-acetylmuramate:NADP+ oxidoreductase, EC 1.1.1.158, 1.3.1.98
   UDP-MurNAc + NADP <-> NADPH + H+ + UDP-N-acetylglucosamine enolpyruvate  (cytosol)
   Genes: gva:HMPREF0424_0240

8. UDP-N-acetylmuramate:NADP+ oxidoreductase, EC 1.1.1.158, 1.3.1.98
   UDP-MurNAc + NAD <-> NADH + H+ + UDP-N-acetylglucosamine enolpyruvate  (cytosol)
   Genes: gva:HMPREF0424_0240

9. UDP-N-acetyl-D-glucosamine 2-epimerase, EC 5.1.3.14
   UDP-N-acetylglucosamine <-> UDP-N-acetyl-D-mannosamine  (cytosol)

10. chitobiose N-acetylglucosaminohydrolase, EC 3.2.1.52
   Chitobiose + H2O <-> 2 N-Acetyl-beta-D-glucosamine  (cytosol)
   Genes: vig:BKP57_05100

11. N-Acetyl-D-glucosamine 6-phosphate 2-epimerase, EC 5.1.3.9
   N-Acetyl-D-glucosamine 6-phosphate <-> N-Acetylmannosamine 6-phosphate  (cytosol)
   Genes: gvg:HMPREF0421_20175

Genes: gvh:HMPREF9231_0060, gva:HMPREF0424_0206, gvg:HMPREF0421_20182, vig:BKP57_05100, gva:HMPREF0424_1148, gvg:HMPREF0421_20175, gva:HMPREF0424_1013, gva:HMPREF0424_0240

Subsystem: Amino sugar and nucleotide sugar metabolism